L-asparagine biosynthesis I

Organism: Anacardium occidentale
Source: CashewCyc enzyme list, placed on PMN pathways by enzyme name (computationally predicted pathway/genome database)

Reactions in order:
1. ATP + L-aspartate + L-glutamine + H2O => AMP + diphosphate + L-asparagine + L-glutamate + H+ (EC 6.3.5.4; ASNSYNB-RXN)
   enzyme: L-aspartate:L-glutamine amido-ligase (AMP-forming), encoded by Anaoc.0010s0873, Anaoc.0003s0422, Anaoc.0001s1147, Anaoc.0022s0114, Anaoc.0005s1069

Genes (5): Anaoc.0010s0873, Anaoc.0003s0422, Anaoc.0001s1147, Anaoc.0022s0114, Anaoc.0005s1069

Identifier: ASPARAGINE-BIOSYNTHESIS
Pathway class: L-asparagine Biosynthesis
Part of: superpathway of L-asparagine biosynthesis
Linked pathways: L-aspartate -> L-aspartate biosynthesis
Evidence in the reference record: experimental

Summary (from the reference record of this pathway):
In addition to be a building block for protein synthesis, asparagine, along with glutamate, glutamine, and aspartate are used to transport nitrogen through out the plant, and they represent 70% total free amino acids in Arabidopsis. Nitrogen is first assimilated from the soil into glutamine and glutamate via glutamine synthetase and glutamate synthase, and later into aspartate and asparagine via aspartate aminotransferase and asparagine synthetase. There are six genes in Arabidopsis that encode aspartate aminotransferase, two for the cytosolic isoform (ASP2 and ASP4), two (ASP5 and AtAAT) for the chloroplast, one (ASP1) for mitochondrial, and one (ASP3) for peroxisomal. ASP2 encodes the major cytosolic isoform. It is responsible for synthesizing the bulk of aspartate in the light, which supplies the precursor for asparagine synthesis in the dark[PMID 12068109]. The chloroplast, mitochondrial and peroxisomal isoforms, along with malate dehydrogenase, are predicted to be involved in shuttling reducing powers (NADH) between subcellular compartments via the malate-aspartate shuttle[PMID 16623902]. There are three genes in Arabidopsis encoding asparagine synthetase. ASN1 and ASN2 are the predominantly expressed genes, and they are mainly detected in the shoots. ASN1 is indicated to be involved in asparagine synthesis in the dark, for nitrogen storage and transport. ASN2 is predicted to be involved in asparagine synthesis in the light, for protein biosynthesis, or for ammonia detoxification under ammonia rich conditions[PMID 9881155].
